D-Glutamine and D-glutamate metabolism in Mycobacterium pseudokansasii
Subsystem of 2341080.3 (emmamglass/ProbioticsAndWomensHealth), a genome-scale metabolic model of Mycobacterium pseudokansasii. It holds 3 reactions and 5 genes.
The model file names no subsystems; reactions are grouped by the subsystem or pathway that their identifiers have in BiGG, VMH, KEGG or MetaCyc, so a group may be only a fragment of its pathway.
Identifiers like mkn:MKAN_02685 are KEGG genes, often of other species, which seem to stand in for this genome's matching genes.

1. UDP-N-acetylmuramate:L-alanine ligase (ADP-forming), EC 6.3.2.8
   UDP-MurNAc + ATP + L-Alanine -> UDP-N-acetylmuramoyl-L-alanine + ADP + Phosphate + H+  (cytosol)
   Genes: mkn:MKAN_02685 or ndk:I601_2734 or tro:trd_0063

2. UDP-N-acetylmuramoyl-L-alanine:D-glutamate ligase(ADP-forming), EC 6.3.2.9
   D-Glutamate + UDP-N-acetylmuramoyl-L-alanine + ATP -> UDP-N-acetylmuramoyl-L-alanyl-D-glutamate + ADP + Phosphate + H+  (cytosol)
   Genes: mkn:MKAN_02700

3. Glutamate Racemase, EC 5.1.1.3
   L-Glutamate <-> D-Glutamate  (cytosol)
   Genes: mkn:MKAN_06195